1-deoxy-D-xylulose 5-phosphate biosynthesis in Pandoraea pneumonica

Class: Metabolic intermediate biosynthesis. Proteins placed by automatic annotation (unreviewed entries).

Sub-pathway: 1-deoxy-D-xylulose 5-phosphate from D-glyceraldehyde 3-phosphate and pyruvate
Step 1 of 1: 1-deoxy-D-xylulose-5-phosphate synthase (EC 2.2.1.7). Genes: dxs (PPN31114_04101, A0A5E4XUG9), dxs (PPN31114_04960, A0A5E4Z0Z5)
  D-glyceraldehyde 3-phosphate + pyruvate + H(+) = 1-deoxy-D-xylulose 5-phosphate + CO2 [RHEA:12605]
